One subsystem of 16bestgem Ectocarpus fasciculatus MALE, a genome-scale metabolic model of Ectocarpus fasciculatus: 9 reactions and 23 genes.

reaction | equation | compartment | EC | gene rule | PMID
N2-acetyl-L-ornithine:2-oxoglutarate 5-aminotransferase | N-acetyl-L-ornithine + 2-oxoglutarate ⇌ L-glutamate + N-acetyl-L-glutamate 5-semialdehyde | cytosol | - | (E_fasciculatus_M_contig7_16526_1) or (E_fasciculatus_M_contig68_16308_1) | -
N-Acetyl-L-glutamate-5-semialdehyde:NADP+ 5-oxidoreductase | N-acetyl-L-glutamate 5-semialdehyde + NADP+ + phosphate ⇌ H+ + N-acetylglutamyl-phosphate + NADPH | cytosol | - | (E_fasciculatus_M_contig12_2077_1) or (E_fasciculatus_M_contig73_16998_1) or (E_fasciculatus_M_contig26_8634_1) or (E_fasciculatus_M_contig218_7257_1) | -
ATP:N-acetyl-L-glutamate 5-phosphotransferase | N-acetyl-L-glutamate + ATP ⇌ N-acetylglutamyl-phosphate + ADP | cytosol | - | (E_fasciculatus_M_contig73_16998_1) or (E_fasciculatus_M_contig12_2077_1) or (E_fasciculatus_M_contig2_6450_1) | -
N2-Acetyl-L-ornithine:L-glutamate N-acetyltransferase | L-glutamate + N-acetyl-L-ornithine → N-acetyl-L-glutamate + L-ornithine | cytosol | - | (E_fasciculatus_M_contig102_839_1) or (E_fasciculatus_M_contig29_9627_1) or (E_fasciculatus_M_contig7_16560_1) | -
Acetyl-CoA:L-glutamate N-acetyltransferase | L-glutamate + acetyl-CoA ⇌ H+ + N-acetyl-L-glutamate + coenzyme A | cytosol | - | (E_fasciculatus_M_contig29_9627_1) or (E_fasciculatus_M_contig102_839_1) or (E_fasciculatus_M_contig73_16998_1) or (E_fasciculatus_M_contig7_16560_1) or (E_fasciculatus_M_contig96_18947_1) | -
Carbamoyl-phosphate:L-ornithine carbamoyltransferase | L-ornithine + carbamoyl phosphate ⇌ H+ + L-citrulline + phosphate | cytosol | - | (E_fasciculatus_M_contig10_598_1) or (E_fasciculatus_M_contig29_9621_1) | -
L-Citrulline:L-aspartate ligase (AMP-forming) | L-aspartate + L-citrulline + ATP → H+ + L-arginino-succinate + diphosphate + AMP | cytosol | - | E_fasciculatus_M_contig283_9413_1 | -
N-(L-Argininosuccinate) arginie-lyase | L-arginino-succinate ⇌ L-arginine + fumarate | cytosol | - | (E_fasciculatus_M_contig1_203_1) or (E_fasciculatus_M_contig229_7641_1) | -
Carbon-dioxide:L-glutamine amido-ligase (ADP-forming, | 2 ATP + L-glutamine + hydrogencarbonate + H2O → carbamoyl phosphate + 2 ADP + phosphate + 2 H+ + L-glutamate | cytosol | - | (E_fasciculatus_M_contig338_11031_1) or (E_fasciculatus_M_contig53_14456_1) or (E_fasciculatus_M_contig146_3663_1) or (E_fasciculatus_M_contig106_1110_1) or (E_fasciculatus_M_contig106_1110_1 and E_fasciculatus_M_contig106_1111_1) or (E_fasciculatus_M_contig125_2360_1) or (E_fasciculatus_M_contig106_1111_1) or (E_fasciculatus_M_contig70_16738_1) | -

Subsystem: L-arginine biosynthesis II (acetyl cycle)